One subsystem of ecModel_batch_curated (Yeast-Species-GEMs, ec_Saccharomyces_eubayanus_GEM), a genome-scale metabolic model of Saccharomyces eubayanus: 18 reactions and 15 genes.

- acetaldehyde + H2O + NADP(+) -> acetate + 2 H+ + NADPH in the cytoplasm. aldehyde dehydrogenase (acetaldehyde, NADP) (EC 1.2.1.4), encoded by A0A0L8R9Z8_SACEU or A0A0L8RBL6_SACEU or A0A0L8RKK9_SACEU.
- acetaldehyde + H2O + NAD -> acetate + 2 H+ + NADH in the mitochondrion. aldehyde dehydrogenase (acetylaldehyde, NAD) (EC 1.2.1.5), encoded by A0A0L8R9Z8_SACEU or A0A0L8RBL6_SACEU or A0A0L8RKK9_SACEU.
- acetaldehyde + H2O + NADP(+) -> acetate + 2 H+ + NADPH in the mitochondrion. aldehyde dehydrogenase (acetylaldehyde, NADP) (EC 1.2.1.5), encoded by A0A0L8R9Z8_SACEU or A0A0L8RBL6_SACEU or A0A0L8RKK9_SACEU.
- H2O + indol-3-ylacetaldehyde + NAD -> 2 H+ + indole-3-acetate + NADH in the mitochondrion. aldehyde dehydrogenase (indole-3-acetaldehyde, NAD) (EC 1.2.1.5), encoded by A0A0L8R9Z8_SACEU or A0A0L8RBL6_SACEU or A0A0L8RKK9_SACEU.
- H2O + indol-3-ylacetaldehyde + NADP(+) -> 2 H+ + indole-3-acetate + NADPH in the cytoplasm. aldehyde dehydrogenase (indole-3-acetaldehyde, NADP) (EC 1.2.1.4), encoded by A0A0L8R9Z8_SACEU or A0A0L8RBL6_SACEU or A0A0L8RKK9_SACEU.
- H2O + indol-3-ylacetaldehyde + NADP(+) -> 2 H+ + indole-3-acetate + NADPH in the mitochondrion. aldehyde dehydrogenase (indole-3-acetaldehyde, NADP) (EC 1.2.1.5), encoded by A0A0L8R9Z8_SACEU or A0A0L8RBL6_SACEU or A0A0L8RKK9_SACEU.
- H2O + NAD + phenylacetaldehyde -> 2 H+ + NADH + phenylacetic acid in the cytoplasm. aldehyde dehydrogenase (phenylacetaldehyde, NAD) (EC 1.2.1.3), encoded by A0A0L8RDI5_SACEU.
- 4-aminobutanal + H2O + NAD -> gamma-aminobutyrate + 2 H+ + NADH in the mitochondrion. Aminobutyraldehyde dehydrogenase (EC 1.2.1.5), encoded by A0A0L8R9Z8_SACEU or A0A0L8RBL6_SACEU or A0A0L8RKK9_SACEU.
- H2O + N(1)-acetylspermine + oxygen -> 3-aminopropanal + hydrogen peroxide + N(1)-acetylspermidine in the cytoplasm. poylamine oxidase (EC 1.5.3.17), encoded by A0A0L8RD34_SACEU.
- 3-aminopropanal + H2O + NAD -> beta-alanine + 2 H+ + NADH in the cytoplasm. aldehyde dehydrogenase (3-aminopropanal, NAD) (EC 1.2.1.3), encoded by A0A0L8RDC9_SACEU or A0A0L8RDI5_SACEU.
- (R)-pantoate + ATP + beta-alanine -> (R)-pantothenate + AMP + diphosphate + H+ in the cytoplasm. pantothenate synthase (EC 6.3.2.1), encoded by A0A0L8RH49_SACEU or A0A0L8RJ86_SACEU or A0A0L8RKE6_SACEU or A0A0L8RCJ9_SACEU or A0A0L8RG93_SACEU.
- H2O + N(1)-acetylspermidine + oxygen -> 3-aminopropanal + hydrogen peroxide + N-acetylputrescine in the cytoplasm. polyamine oxidase (EC 1.5.3.17), encoded by A0A0L8RD34_SACEU.
- putrescine + S-adenosylmethioninamine -> 5'-S-methyl-5'-thioadenosine + H+ + spermidine in the cytoplasm. spermidine synthase (EC 2.5.1.16), encoded by A0A0L8RAD0_SACEU.
- S-adenosylmethioninamine + spermidine -> 5'-S-methyl-5'-thioadenosine + H+ + spermine in the cytoplasm. spermine synthase (EC 2.5.1.22), encoded by A0A0L8REJ3_SACEU.
- H2O + oxygen + spermine -> 3-aminopropanal + hydrogen peroxide + spermidine in the cytoplasm. poylamine oxidase (EC 1.5.3.17), encoded by A0A0L8RD34_SACEU.
- acetaldehyde + H2O + NAD -> acetate + H+ + NADH in the cytoplasm. acetaldehyde dehydrogenase (EC 1.2.1.3), encoded by A0A0L8RDI5_SACEU or A0A0L8R9Z8_SACEU or A0A0L8RBL6_SACEU or A0A0L8RDC9_SACEU or A0A0L8RKK9_SACEU.
- 2-oxoglutarate + gamma-aminobutyrate -> L-glutamate + succinic semialdehyde in the cytoplasm. 4-aminobutyrate transaminase (EC 2.6.1.19), encoded by A0A0L8RK27_SACEU.
- H+ + L-glutamate + 3.6075e-05 prot_A0A0L8RDR3 -> CO2 + gamma-aminobutyrate in the cytoplasm. glutamate decarboxylase (No1), encoded by A0A0L8RDR3_SACEU.

Subsystem: beta-Alanine metabolism